LDLR
Organism: Canis lupus familiaris

Ligands in cell-cell communication lists:
- APOA1 (Apolipoprotein A-I): listed by ConnectomeDB2025; inferred from the human pair; PMID 16150825
- APOB: listed by ConnectomeDB2025; inferred from the human pair; PMID 11327878, 12031600
- APOC3 (Apolipoprotein C-III): listed by ConnectomeDB2025; inferred from the human pair; PMID 27400128
- APOE (Apolipoprotein E): listed by ConnectomeDB2025; inferred from the human pair; PMID 12036962
- F8 (Coagulation factor VIII): listed by ConnectomeDB2025; inferred from the human pair; PMID 15840700
- LOC489461: listed by ConnectomeDB2025; inferred from the human pair; PMID 34508778
- LRPAP1: listed by ConnectomeDB2025; inferred from the human pair; PMID 7822276